A KEGG organism pathway
Organism: Niabella insulamsoli (Prokaryotes > Bacteria > Bacteroidota > Niabella)
Genes are placed on KEGG's reference pathway by orthology. The organism may not use every step.
Only part of this genome's gene assignments is listed here.

Reaction sequence 1 (genes listed for only part of it):
1) L-Aspartate => 4-Phospho-L-aspartate. ATP + L-Aspartate <=> ADP + 4-Phospho-L-aspartate (R00480, EC 2.7.2.4). Catalysed by aspartate kinase: ABDK00_006415; bifunctional aspartokinase / homoserine dehydrogenase 1: thrA (ABDK00_014495).
2) 4-Phospho-L-aspartate => L-Aspartate 4-semialdehyde. Reaction R02291.
3) L-Aspartate 4-semialdehyde <=> L-Homoserine. L-Homoserine + NAD+ <=> L-Aspartate 4-semialdehyde + NADH + H+ (R01773, EC 1.1.1.3). Catalysed by bifunctional aspartokinase / homoserine dehydrogenase 1: thrA. Alternatively: L-Homoserine + NADP+ <=> L-Aspartate 4-semialdehyde + NADPH + H+ (R01775, EC 1.1.1.3). Catalysed by bifunctional aspartokinase / homoserine dehydrogenase 1: thrA.
4) L-Homoserine => O-Phospho-L-homoserine. Reaction R01771.
5) O-Phospho-L-homoserine => L-Threonine. O-Phospho-L-homoserine + H2O <=> L-Threonine + Orthophosphate (R01466, EC 4.2.3.1). Catalysed by threonine synthase: thrC (ABDK00_014485).

Reaction sequence 2 (genes listed for only part of it):
1) 3-Phospho-D-glycerate <=> 3-Phosphonooxypyruvate. Reaction R01513.
2) 3-Phosphonooxypyruvate <=> O-Phospho-L-serine. O-Phospho-L-serine + 2-Oxoglutarate <=> 3-Phosphonooxypyruvate + L-Glutamate (R04173, EC 2.6.1.52). Catalysed by phosphoserine aminotransferase: serC (ABDK00_005765).
3) O-Phospho-L-serine => L-Serine. O-Phospho-L-serine + H2O <=> L-Serine + Orthophosphate (R00582, EC 3.1.3.3). Catalysed by phosphoserine phosphatase: ABDK00_000405.

Reaction sequence 3 (genes listed for only part of it):
1) Glycine + Lipoylprotein => [Protein]-S8-aminomethyldihydrolipoyllysine + CO2. Reaction R03425.
2) [Protein]-S8-aminomethyldihydrolipoyllysine + Tetrahydrofolate <=> Dihydrolipoylprotein + 5,10-Methylenetetrahydrofolate + Ammonia (R04125, EC 2.1.2.10). Catalysed by glycine cleavage system T protein (aminomethyltransferase): gcvT (ABDK00_018300).
3) Dihydrolipoylprotein => Lipoylprotein. Dihydrolipoylprotein + NAD+ <=> Lipoylprotein + NADH + H+ (R03815, EC 1.8.1.4). Catalysed by dihydrolipoyl dehydrogenase: lpdA (ABDK00_011100).
4) From the substrate of step 2: Glycine + Tetrahydrofolate => Ammonia + 5,10-Methylenetetrahydrofolate. Glycine + Tetrahydrofolate + NAD+ <=> 5,10-Methylenetetrahydrofolate + Ammonia + CO2 + NADH + H+ (R01221, EC 1.4.1.27). Catalysed by dihydrolipoyl dehydrogenase: lpdA; glycine cleavage system T protein (aminomethyltransferase): gcvT; glycine cleavage system H protein: gcvH (ABDK00_014920).

Further reactions:
- Glycine <=> L-Serine. 5,10-Methylenetetrahydrofolate + Glycine + H2O <=> Tetrahydrofolate + L-Serine (R00945, EC 2.1.2.1). Catalysed by glycine hydroxymethyltransferase: glyA (ABDK00_011415).
- L-Serine => Pyruvate. L-Serine <=> Pyruvate + Ammonia (R00220, EC 4.3.1.19). Catalysed by threonine dehydratase: ilvA (ABDK00_003800).
- L-Threonine => 2-Oxobutanoate. L-Threonine <=> 2-Oxobutanoate + Ammonia (R00996, EC 4.3.1.19). Catalysed by threonine dehydratase: ilvA.
- L-Serine <=> D-Serine (R00589, EC 5.1.1.10). Catalysed by amino-acid racemase: ABDK00_015975.
- L-Serine => L-Tryptophan. L-Serine + Indoleglycerol phosphate <=> L-Tryptophan + D-Glyceraldehyde 3-phosphate + H2O (R02722, EC 4.2.1.20). Catalysed by tryptophan synthase alpha chain: trpA (ABDK00_003860).
- D-Glycerate => 2-Phospho-D-glycerate. D-Glycerate + ATP <=> 2-Phospho-D-glycerate + ADP (R08572, EC 2.7.1.165). Catalysed by glycerate 2-kinase: ABDK00_015425.
- 2-Phospho-D-glycerate <=> 3-Phospho-D-glycerate (R01518, EC 5.4.2.12). Catalysed by 2,3-bisphosphoglycerate-independent phosphoglycerate mutase: gpmI (ABDK00_003045).

Name of this pathway: Glycine, serine and threonine metabolism - Niabella insulamsoli
KEGG pathway nij00260
Class: Metabolism > Amino acid metabolism
